Organism: Wylensekiella montiformis. Proteins placed by automatic annotation (unreviewed entries).

Sub-pathway: 5-aminolevulinate from L-glutamyl-tRNA(Glu)
Step 1 of 2: glutamyl-tRNA reductase (EC 1.2.1.70). Genes: hemA (FYJ78_00200, A0A6I2UU81)
  (S)-4-amino-5-oxopentanoate + tRNA(Glu) + NADP(+) = L-glutamyl-tRNA(Glu) + NADPH + H(+) [RHEA:12344]
Step 2 of 2: glutamate-1-semialdehyde 2,1-aminomutase (EC 5.4.3.8). Genes: hemL (FYJ78_00180, A0A6I2UWI8)
  (S)-4-amino-5-oxopentanoate = 5-aminolevulinate [RHEA:14265]

Sub-pathway: coproporphyrinogen-III from 5-aminolevulinate
Step 1 of 4: porphobilinogen synthase (EC 4.2.1.24). Genes: hemB (FYJ78_00185, A0A6I2UQV1)
  2 5-aminolevulinate = porphobilinogen + 2 H2O + H(+) [RHEA:24064]

Pathway: protoporphyrin-IX biosynthesis (porphyrin-containing compound metabolism) in Wylensekiella montiformis.
